# Protein biosynthesis > mRNA quality control > NMD Nonsense-Mediated Decay > SMG1C protein kinase complex > component SMG9

Organism: Durio zibethinus
Source: MapMan bin assignment (PLAZA 5.0)

Genes assigned to this bin (1):
- Duzib264G0907

Identifier: 17.3.2.2.3
Parent bin: Protein biosynthesis > mRNA quality control > NMD Nonsense-Mediated Decay > SMG1C protein kinase complex
